Glycerophospholipid metabolism in Kocuria polaris CMS 76or
Subsystem of EMBL GEMs Kocuria polaris CMS 76or, a genome-scale metabolic model of Kocuria polaris CMS 76or. It holds 55 reactions and 16 genes.
The model file names no subsystems; reactions are grouped by the subsystem or pathway that their identifiers have in BiGG, VMH, KEGG or MetaCyc, so a group may be only a fragment of its pathway.

1. 2-acyl-glycerophospho-ethanolamine acyltransferase (n-C12:0)
   2-Acyl-sn-glycero-3-phosphoethanolamine (n-C12:0) + ATP + Dodecanoate (n-C12:0) => AMP + Phosphatidylethanolamine (didodecanoyl, n-C12:0) + Diphosphate  (cytosol)
   Genes: WP_017832787.1 or WP_052132793.1

2. 2-acyl-glycerophospho-ethanolamine acyltransferase (n-C18:1)
   2-Acyl-sn-glycero-3-phosphoethanolamine (n-C18:1) + ATP + Octadecenoate (n-C18:1) => AMP + Phosphatidylethanolamine (dioctadec-11-enoyl, n-C18:1) + Diphosphate  (cytosol)
   Genes: WP_017832787.1 or WP_052132793.1

3. 2-acyl-glycerophospho-glycerol acyltransferase (n-C12:0)
   2-Acyl-sn-glycero-3-phosphoglycerol (n-C12:0) + ATP + Dodecanoate (n-C12:0) => AMP + Phosphatidylglycerol (didodecanoyl, n-C12:0) + Diphosphate  (cytosol)
   Genes: WP_017832787.1 or WP_052132793.1

4. 2-acyl-glycerophospho-glycerol acyltransferase (n-C18:1)
   2-Acyl-sn-glycero-3-phosphoglycerol (n-C18:1) + ATP + Octadecenoate (n-C18:1) => AMP + Phosphatidylglycerol (dioctadec-11-enoyl, n-C18:1) + Diphosphate  (cytosol)
   Genes: WP_017832787.1 or WP_052132793.1

5. Acyl-(acyl carrier protein):phosphate acyltransferase (C14:0)
   H+ + Myristoyl-ACP (n-C14:0ACP) + Phosphate => Acyl carrier protein + Tetradecanoyl-phosphate (n-C14:0)  (cytosol)

6. Acylphosphatase (C14:0)
   H2O + Tetradecanoyl-phosphate (n-C14:0) => 2 H+ + Phosphate + Tetradecanoate (n-C14:0)  (cytosol)
   Genes: WP_017833480.1

7. 2-acyl-glycerophospho-ethanolamine acyltransferase (n-C14:0)
   2-Acyl-sn-glycero-3-phosphoethanolamine (n-C14:0) + ATP + Tetradecanoate (n-C14:0) => AMP + Phosphatidylethanolamine (ditetradecanoyl, n-C14:0) + Diphosphate  (cytosol)
   Genes: WP_017832787.1 or WP_052132793.1

8. 2-acyl-glycerophospho-glycerol acyltransferase (n-C14:0)
   2-Acyl-sn-glycero-3-phosphoglycerol (n-C14:0) + ATP + Tetradecanoate (n-C14:0) => AMP + Phosphatidylglycerol (ditetradecanoyl, n-C14:0) + Diphosphate  (cytosol)
   Genes: WP_017832787.1 or WP_052132793.1

9. Acyl-(acyl carrier protein):phosphate acyltransferase (C14:1)
   H+ + Phosphate + Cis-tetradec-7-enoyl-[acyl-carrier protein] (n-C14:1) => Acyl carrier protein + Tetradecanoyl-phosphate (n-C14:1)  (cytosol)

10. Acylphosphatase (C14:1)
   H2O + Tetradecanoyl-phosphate (n-C14:1) => 2 H+ + Phosphate + Tetradecenoate (n-C14:1)  (cytosol)
   Genes: WP_017833480.1

11. 2-acyl-glycerophospho-ethanolamine acyltransferase (n-C14:1)
   2-Acyl-sn-glycero-3-phosphoethanolamine (n-C14:1) + ATP + Tetradecenoate (n-C14:1) => AMP + Phosphatidylethanolamine (ditetradec-7-enoyl, n-C14:1) + Diphosphate  (cytosol)
   Genes: WP_017832787.1 or WP_052132793.1

12. 2-acyl-glycerophospho-glycerol acyltransferase (n-C14:1)
   2-Acyl-sn-glycero-3-phosphoglycerol (n-C14:1) + ATP + Tetradecenoate (n-C14:1) => AMP + Phosphatidylglycerol (ditetradec-7-enoyl, n-C14:1) + Diphosphate  (cytosol)
   Genes: WP_017832787.1 or WP_052132793.1

13. Acyl-(acyl carrier protein):phosphate acyltransferase (C16:1)
   H+ + Cis-hexadec-9-enoyl-[acyl-carrier protein] (n-C16:1) + Phosphate => Acyl carrier protein + Hexadecanoyl-phosphate (n-C16:1)  (cytosol)

14. Acylphosphatase (C16:1)
   H2O + Hexadecanoyl-phosphate (n-C16:1) => 2 H+ + Hexadecenoate (n-C16:1) + Phosphate  (cytosol)
   Genes: WP_017833480.1

15. 2-acyl-glycerophospho-ethanolamine acyltransferase (n-C16:1)
   2-Acyl-sn-glycero-3-phosphoethanolamine (n-C16:1) + ATP + Hexadecenoate (n-C16:1) => AMP + Phosphatidylethanolamine (dihexadec-9enoyl, n-C16:1) + Diphosphate  (cytosol)
   Genes: WP_017832787.1 or WP_052132793.1

16. 2-acyl-glycerophospho-glycerol acyltransferase (n-C16:1)
   2-Acyl-sn-glycero-3-phosphoglycerol (n-C16:1) + ATP + Hexadecenoate (n-C16:1) => AMP + Phosphatidylglycerol (dihexadec-9-enoyl, n-C16:1) + Diphosphate  (cytosol)
   Genes: WP_017832787.1 or WP_052132793.1

17. Acyl-(acyl carrier protein):phosphate acyltransferase (C18:0)
   H+ + Octadecanoyl-ACP (n-C18:0ACP) + Phosphate => Acyl carrier protein + Octadecanoyl-phosphate (n-C18:0)  (cytosol)

18. Acylphosphatase (C18:0)
   H2O + Octadecanoyl-phosphate (n-C18:0) => 2 H+ + Octadecanoate (n-C18:0) + Phosphate  (cytosol)
   Genes: WP_017833480.1

19. 2-acyl-glycerophospho-ethanolamine acyltransferase (n-C18:0), EC 2.3.1.40
   2-Acyl-sn-glycero-3-phosphoethanolamine (n-C18:0) + ATP + Octadecanoate (n-C18:0) => AMP + Phosphatidylethanolamine (dioctadecanoyl, n-C18:0) + Diphosphate  (cytosol)
   Genes: WP_017832787.1 or WP_052132793.1

20. 2-acyl-glycerophospho-glycerol acyltransferase (n-C18:0)
   2-Acyl-sn-glycero-3-phosphoglycerol (n-C18:0) + ATP + Octadecanoate (n-C18:0) => AMP + Phosphatidylglycerol (dioctadecanoyl, n-C18:0) + Diphosphate  (cytosol)
   Genes: WP_017832787.1 or WP_052132793.1

21. Aldose reductase (acetol)
   Acetol + H+ + NADH => (R)-Propane-1,2-diol + NAD+  (cytosol)
   Genes: WP_081994412.1

22. Diacylglycerol kinase (n-C12:0)
   1,2-Diacyl-sn-glycerol (didodecanoyl, n-C12:0) + ATP => ADP + H+ + 1,2-didodecanoyl-sn-glycerol 3-phosphate  (cytosol)
   Genes: WP_035925994.1

23. Diacylglycerol kinase (n-C14:0)
   1,2-Diacyl-sn-glycerol (ditetradecanoyl, n-C14:0) + ATP => ADP + H+ + 1,2-ditetradecanoyl-sn-glycerol 3-phosphate  (cytosol)
   Genes: WP_035925994.1

24. Diacylglycerol kinase (n-C14:1)
   1,2-Diacyl-sn-glycerol (ditetradec-7-enoyl, n-C14:1) + ATP => ADP + H+ + 1,2-ditetradec-7-enoyl-sn-glycerol 3-phosphate  (cytosol)
   Genes: WP_035925994.1

25. Diacylglycerol kinase (n-C18:0)
   1,2-Diacyl-sn-glycerol (dioctadecanoyl, n-C18:0) + ATP => ADP + H+ + 1,2-dioctadecanoyl-sn-glycerol 3-phosphate  (cytosol)
   Genes: WP_035925994.1

26. Glycerophosphodiester phosphodiesterase (Glycerophosphoethanolamine), EC 3.1.4.46
   Sn-Glycero-3-phosphoethanolamine + H2O => Ethanolamine + Glycerol 3-phosphate + H+  (cytosol)
   Genes: WP_035924720.1 or WP_035925932.1 or WP_035927705.1 or WP_035928168.1 or WP_081994416.1

27. Glycerol-3-phosphate acyltransferase (C16:0), EC 2.3.1.15
   Glycerol 3-phosphate + Palmitoyl-ACP (n-C16:0ACP) => 1-hexadecanoyl-sn-glycerol 3-phosphate + Acyl carrier protein  (cytosol)

28. 1-hexadecanoyl-sn-glycerol 3-phosphate O-acyltransferase (n-C16:0), EC 2.3.1.51
   1-hexadecanoyl-sn-glycerol 3-phosphate + Palmitoyl-ACP (n-C16:0ACP) => Acyl carrier protein + 1,2-dihexadecanoyl-sn-glycerol 3-phosphate  (cytosol)
   Genes: WP_017833703.1

29. CDP-diacylglycerol synthetase (n-C16:0), EC 2.7.7.41
   CTP + H+ + 1,2-dihexadecanoyl-sn-glycerol 3-phosphate => CDP-1,2-dihexadecanoylglycerol + Diphosphate  (cytosol)
   Genes: WP_017834133.1

30. Phosphatidylglycerol synthase (n-C16:0), EC 2.7.8.5
   CDP-1,2-dihexadecanoylglycerol + Glycerol 3-phosphate => CMP + H+ + Phosphatidylglycerophosphate (dihexadecanoyl, n-C16:0)  (cytosol)
   Genes: WP_017832914.1 or WP_052133014.1

31. Glycerol-3-phosphate dehydrogenase (NAD), EC 1.1.1.94
   Glycerol 3-phosphate + NAD+ <=> Dihydroxyacetone phosphate + H+ + NADH  (cytosol)
   Genes: WP_052133052.1 or WP_081994511.1

32. Lysophospholipase L2 (2-acylglycerophosphoglycerol, n-C16:0)
   2-Acyl-sn-glycero-3-phosphoglycerol (n-C16:0) + H2O => Glycerophosphoglycerol + H+ + Hexadecanoate (n-C16:0)  (cytosol)

33. Glycerophosphodiester phosphodiesterase (Glycerophosphoglycerol), EC 3.1.4.46
   Glycerophosphoglycerol + H2O => Glycerol + Glycerol 3-phosphate + H+  (cytosol)
   Genes: WP_035927705.1 or WP_081994416.1

34. 2-acyl-glycerophospho-ethanolamine acyltransferase (n-C16:0), EC 2.3.1.40
   2-Acyl-sn-glycero-3-phosphoethanolamine (n-C16:0) + ATP + Hexadecanoate (n-C16:0) => AMP + Phosphatidylethanolamine (dihexadecanoyl, n-C16:0) + Diphosphate  (cytosol)
   Genes: WP_017832787.1 or WP_052132793.1

35. 2-acyl-glycerophospho-glycerol acyltransferase (n-C16:0)
   2-Acyl-sn-glycero-3-phosphoglycerol (n-C16:0) + ATP + Hexadecanoate (n-C16:0) => AMP + Phosphatidylglycerol (dihexadecanoyl, n-C16:0) + Diphosphate  (cytosol)
   Genes: WP_017832787.1 or WP_052132793.1

36. Phosphatidate phosphatase (periplasmic, n-C12:0)
   H2O + 1,2-didodecanoyl-sn-glycerol 3-phosphate => 1,2-Diacyl-sn-glycerol (didodecanoyl, n-C12:0) + Phosphate  (periplasm)

37. Phosphatidate phosphatase (periplasmic, n-C14:0)
   H2O + 1,2-ditetradecanoyl-sn-glycerol 3-phosphate => 1,2-Diacyl-sn-glycerol (ditetradecanoyl, n-C14:0) + Phosphate  (periplasm)

38. Phosphatidate phosphatase (periplasmic, n-C14:1)
   H2O + 1,2-ditetradec-7-enoyl-sn-glycerol 3-phosphate => 1,2-Diacyl-sn-glycerol (ditetradec-7-enoyl, n-C14:1) + Phosphate  (periplasm)

39. Phosphatidate phosphatase (periplasmic, n-C18:0)
   H2O + 1,2-dioctadecanoyl-sn-glycerol 3-phosphate => 1,2-Diacyl-sn-glycerol (dioctadecanoyl, n-C18:0) + Phosphate  (periplasm)

40. Phosphatidylglycerol phosphate phosphatase (periplasm, n-C16:0), EC 3.1.3.27
   H2O + Phosphatidylglycerophosphate (dihexadecanoyl, n-C16:0) => Phosphatidylglycerol (dihexadecanoyl, n-C16:0) + Phosphate  (periplasm)

41. Phospholipase A1 (phosphatidylglycerol, n-C16:0) (periplasm)
   H2O + Phosphatidylglycerol (dihexadecanoyl, n-C16:0) => 2-Acyl-sn-glycero-3-phosphoglycerol (n-C16:0) + H+ + Hexadecanoate (n-C16:0)  (periplasm)

42. Phospholipase A1 (phosphatidylethanolamine, n-C12:0) (periplasm)
   H2O + Phosphatidylethanolamine (didodecanoyl, n-C12:0) => 2-Acyl-sn-glycero-3-phosphoethanolamine (n-C12:0) + Dodecanoate (n-C12:0) + H+  (periplasm)

43. Phospholipase A1 (phosphatidylethanolamine, n-C14:0) (periplasm)
   H2O + Phosphatidylethanolamine (ditetradecanoyl, n-C14:0) => 2-Acyl-sn-glycero-3-phosphoethanolamine (n-C14:0) + H+ + Tetradecanoate (n-C14:0)  (periplasm)

44. Phospholipase A1 (phosphatidylethanolamine, n-C14:1) (periplasm)
   H2O + Phosphatidylethanolamine (ditetradec-7-enoyl, n-C14:1) => 2-Acyl-sn-glycero-3-phosphoethanolamine (n-C14:1) + H+ + Tetradecenoate (n-C14:1)  (periplasm)

45. Phospholipase A1 (phosphatidylethanolamine, n-C16:0) (periplasm), EC 3.1.1.32
   H2O + Phosphatidylethanolamine (dihexadecanoyl, n-C16:0) => 2-Acyl-sn-glycero-3-phosphoethanolamine (n-C16:0) + H+ + Hexadecanoate (n-C16:0)  (periplasm)

46. Phospholipase A1 (phosphatidylethanolamine, n-C16:1) (periplasm)
   H2O + Phosphatidylethanolamine (dihexadec-9enoyl, n-C16:1) => 2-Acyl-sn-glycero-3-phosphoethanolamine (n-C16:1) + H+ + Hexadecenoate (n-C16:1)  (periplasm)

47. Phospholipase A1 (phosphatidylethanolamine, n-C18:0) (periplasm), EC 3.1.1.32
   H2O + Phosphatidylethanolamine (dioctadecanoyl, n-C18:0) => 2-Acyl-sn-glycero-3-phosphoethanolamine (n-C18:0) + H+ + Octadecanoate (n-C18:0)  (periplasm)

48. Phospholipase A1 (phosphatidylethanolamine, n-C18:1) (periplasm)
   H2O + Phosphatidylethanolamine (dioctadec-11-enoyl, n-C18:1) => 2-Acyl-sn-glycero-3-phosphoethanolamine (n-C18:1) + H+ + Octadecenoate (n-C18:1)  (periplasm)

49. Phospholipase A1 (phosphatidylglycerol, n-C12:0) (periplasm)
   H2O + Phosphatidylglycerol (didodecanoyl, n-C12:0) => 2-Acyl-sn-glycero-3-phosphoglycerol (n-C12:0) + Dodecanoate (n-C12:0) + H+  (periplasm)

50. Phospholipase A1 (phosphatidylglycerol, n-C14:0) (periplasm)
   H2O + Phosphatidylglycerol (ditetradecanoyl, n-C14:0) => 2-Acyl-sn-glycero-3-phosphoglycerol (n-C14:0) + H+ + Tetradecanoate (n-C14:0)  (periplasm)

51. Phospholipase A1 (phosphatidylglycerol, n-C14:1) (periplasm)
   H2O + Phosphatidylglycerol (ditetradec-7-enoyl, n-C14:1) => 2-Acyl-sn-glycero-3-phosphoglycerol (n-C14:1) + H+ + Tetradecenoate (n-C14:1)  (periplasm)

52. Phospholipase A1 (phosphatidylglycerol, n-C16:1) (periplasm)
   H2O + Phosphatidylglycerol (dihexadec-9-enoyl, n-C16:1) => 2-Acyl-sn-glycero-3-phosphoglycerol (n-C16:1) + H+ + Hexadecenoate (n-C16:1)  (periplasm)

53. Phospholipase A1 (phosphatidylglycerol, n-C18:0) (periplasm)
   H2O + Phosphatidylglycerol (dioctadecanoyl, n-C18:0) => 2-Acyl-sn-glycero-3-phosphoglycerol (n-C18:0) + H+ + Octadecanoate (n-C18:0)  (periplasm)

54. Phospholipase A1 (phosphatidylglycerol, n-C18:1) (periplasm)
   H2O + Phosphatidylglycerol (dioctadec-11-enoyl, n-C18:1) => 2-Acyl-sn-glycero-3-phosphoglycerol (n-C18:1) + H+ + Octadecenoate (n-C18:1)  (periplasm)

55. Sulfite reductase
   5 H+ + 3 NADH + Sulfite => 3 H2O + Hydrogen sulfide + 3 NAD+  (cytosol)

Genes: WP_017832787.1, WP_052132793.1, WP_017833703.1, WP_081994412.1, WP_017833480.1, WP_035925994.1, WP_017834133.1, WP_052133052.1, WP_081994511.1, WP_035924720.1, WP_035925932.1, WP_035927705.1, WP_035928168.1, WP_081994416.1, WP_017832914.1, WP_052133014.1